Solute transport > carrier-mediated transport > DMT superfamily > NST-TPT group > nucleotide sugar transporter (URGT/UXT)
Durio zibethinus, MapMan bin assignment (PLAZA 5.0)

Identifier: 24.2.1.1.3
Parent bin: Solute transport > carrier-mediated transport > DMT superfamily > NST-TPT group

Genes assigned to this bin (14):
Duzib168G2334 Duzib168G0156 Duzib170G0350 Duzib150G0980 Duzib116G0553 Duzib132G0879 Duzib147G1127 Duzib187G1894 Duzib093G0723 Duzib264G0356 Duzib248G0783 Duzib052G0183 Duzib170G1076 Duzib150G0470
